A KEGG organism pathway
Organism: Salvia splendens (scarlet sage) (Eukaryotes > Plants > Eudicots > Mint family)
Genes are placed on KEGG's reference pathway by orthology. The organism may not use every step.

[Reactions]
  Succinate + Quinone => Fumarate + Hydroquinone. Quinone + Succinate <=> Hydroquinone + Fumarate (R02164, EC 1.3.5.1). Catalysed by succinate dehydrogenase (ubiquinone) flavoprotein subunit: 121762982, 121763278, 121785895; succinate dehydrogenase (ubiquinone) iron-sulfur subunit: 121748262, 121750960, 121773372, 121777244, 121777756, 121780392, 121782289, SDH2-3 (121784056), 121788066; succinate dehydrogenase (ubiquinone) subunit 4: 121753633, 121754261, 121759632, 121807470.
  Ubiquinone + NADH + H+ => Ubiquinol + NAD+. Ubiquinone + NADH + H+ + 4 H+ <=> Ubiquinol + NAD+ + 4 H+ (R11945, EC 7.1.1.2). Catalysed by NADH-ubiquinone oxidoreductase chain 2: 121789896; NADH-ubiquinone oxidoreductase chain 5: 121789902, 121789909; NADH-ubiquinone oxidoreductase chain 6: 121789911, 121789922; NADH dehydrogenase (ubiquinone) Fe-S protein 1: EMB1467 (121765395), 121784758; NADH dehydrogenase (ubiquinone) Fe-S protein 2: 121789888, 121789890, 121789893; NADH dehydrogenase (ubiquinone) Fe-S protein 3: 121789898; NADH dehydrogenase (ubiquinone) Fe-S protein 7: 121745500, 121804916, 121806239, 121811284; NADH dehydrogenase (ubiquinone) Fe-S protein 8: 121749754, 121753203; NADH dehydrogenase (ubiquinone) flavoprotein 1: 121753754, 121756853, 121769374, 121770083; NADH dehydrogenase (ubiquinone) flavoprotein 2: 121755513, 121762965, 121764002, 121767057, 121790922; NAD(P)H-quinone oxidoreductase subunit 1: 121788921, ndhA (59436070); NAD(P)H-quinone oxidoreductase subunit 2: 121788913, ndhB (59436074), ndhB (59436120); NAD(P)H-quinone oxidoreductase subunit 3: ndhC (59436063); NAD(P)H-quinone oxidoreductase subunit 4: 121788916, ndhD (59436055); NAD(P)H-quinone oxidoreductase subunit 4L: ndhE (59436091); NAD(P)H-quinone oxidoreductase subunit 5: ndhF (59436140); NAD(P)H-quinone oxidoreductase subunit 6: ndhG (59436083); NAD(P)H-quinone oxidoreductase subunit H: 121788920, ndhH (59436030); NAD(P)H-quinone oxidoreductase subunit I: ndhI (59436069); NAD(P)H-quinone oxidoreductase subunit J: ndhJ (59436132); NAD(P)H-quinone oxidoreductase subunit K: ndhK (59436071).
  Ubiquinone + Succinate <=> Ubiquinol + Fumarate (R13223, EC 1.3.5.1). Catalysed by succinate dehydrogenase (ubiquinone) flavoprotein subunit: 121762982, 121763278, 121785895; succinate dehydrogenase (ubiquinone) iron-sulfur subunit: 121748262, 121750960, 121773372, 121777244, 121777756, 121780392, 121782289, SDH2-3, 121788066.

[Other genes on the map]
  121740912: V-type proton ATPase subunit a1-like isoform X1 [K02154]
  121741004: V-type H+-transporting ATPase subunit E [K02150]
  121741348: internal alternative NAD(P)H-ubiquinone oxidoreductase A1, mitochondrial-like isoform X1 [K03885; EC 1.6.5.9]
  121741359: V-type H+-transporting ATPase subunit E [K02150]
  121741571: F-type H+-transporting ATPase subunit delta [K02134]
  121741572: F-type H+-transporting ATPase subunit delta [K02134]
  121741863: NADH dehydrogenase (ubiquinone) Fe-S protein 5 [K03938]
  121742092: external alternative NAD(P)H-ubiquinone oxidoreductase B1, mitochondrial-like isoform X1 [K03885; EC 1.6.5.9]
  121742429: F-type H+-transporting ATPase subunit d [K02138]
  121742593: V-type H+-transporting ATPase subunit H [K02144]
  121742625: NADH dehydrogenase (ubiquinone) 1 alpha subcomplex subunit 2 [K03946]
  121742697: cytochrome c oxidase assembly protein COX15-like isoform X1 [K02259; EC 1.17.99.9]
  121743026: cytochrome c oxidase assembly protein COX15-like isoform X1 [K02259; EC 1.17.99.9]
  121743862: F-type H+-transporting ATPase subunit d [K02138]
  121743920: F-type H+-transporting ATPase subunit delta [K02134]
  121744289: V-type proton ATPase subunit a1-like isoform X1 [K02154]
  121744314: NADH dehydrogenase (ubiquinone) 1 alpha subcomplex subunit 2 [K03946]
  121744398: NADH dehydrogenase (ubiquinone) Fe-S protein 5 [K03938]
  121744766: V-type proton ATPase subunit a1-like isoform X1 [K02154]
  121745012: internal alternative NAD(P)H-ubiquinone oxidoreductase A1, mitochondrial-like [K03885; EC 1.6.5.9]
  121745100: ubiquinol-cytochrome c reductase subunit 7 [K00417]
  121745164: V-type H+-transporting ATPase subunit H [K02144]
  121745284: V-type H+-transporting ATPase subunit E [K02150]
  121745301: external alternative NAD(P)H-ubiquinone oxidoreductase B4, mitochondrial-like [K03885; EC 1.6.5.9]
  121745495: external alternative NAD(P)H-ubiquinone oxidoreductase B1, mitochondrial-like [K03885; EC 1.6.5.9]
  121745832: F-type H+-transporting ATPase subunit delta [K02134]
  121746388: V-type H+-transporting ATPase subunit G [K02152]
  121746451: ubiquinol-cytochrome c reductase cytochrome c1 subunit [K00413]
  121746795: cytochrome c oxidase subunit 6b [K02267]
  121747004: F-type H+-transporting ATPase subunit O [K02137]
  121747031: F-type H+-transporting ATPase subunit gamma [K02136]
  121747089: soluble inorganic pyrophosphatase 4-like isoform X1 [K01507; EC 3.6.1.1]
  121747240: soluble inorganic pyrophosphatase 3-like [K01507; EC 3.6.1.1]
  121747533: F-type H+-transporting ATPase subunit g [K02140]
  121747863: plasma membrane ATPase 3-like [K01535; EC 7.1.2.1]
  121747944: V-type H+-transporting ATPase 16kDa proteolipid subunit [K02155]
  121747983: V-type proton ATPase subunit a3-like [K02154]
  121748178: ATPase 11, plasma membrane-type-like [K01535; EC 7.1.2.1]
  121748194: plasma membrane ATPase 4-like isoform X1 [K01535; EC 7.1.2.1]
  121748221: V-type proton ATPase subunit B 2-like [K02147]
  121748371: plasma membrane ATPase 2-like isoform X1 [K01535; EC 7.1.2.1]
  121748400: plasma membrane ATPase 4-like isoform X1 [K01535; EC 7.1.2.1]
  121748456: ATPase 8, plasma membrane-type-like isoform X1 [K01535; EC 7.1.2.1]
  121748490: plasma membrane ATPase-like [K01535; EC 7.1.2.1]
  121748757: V-type H+-transporting ATPase subunit C [K02148]
  121748817: V-type H+-transporting ATPase 16kDa proteolipid subunit [K02155]
  121748834: V-type H+-transporting ATPase 16kDa proteolipid subunit [K02155]
  121748848: NADH dehydrogenase (ubiquinone) 1 beta subcomplex subunit 9 [K03965]
  121748955: V-type H+-transporting ATPase subunit C [K02148]
  121748971: NADH dehydrogenase (ubiquinone) 1 beta subcomplex subunit 9 [K03965]
  121749523: ATP synthase subunit beta, mitochondrial-like [K02133; EC 7.1.2.2]
  121749683: V-type proton ATPase subunit B 2-like [K02147]
  121749781: plasma membrane ATPase 4-like isoform X1 [K01535; EC 7.1.2.1]
  121750517: cytochrome c oxidase subunit 6b [K02267]
  121750619: F-type H+-transporting ATPase subunit g [K02140]
  121750727: V-type H+-transporting ATPase subunit C [K02148]
  121750796: F-type H+-transporting ATPase subunit O [K02137]
  121750947: ubiquinol-cytochrome c reductase cytochrome c1 subunit [K00413]
  121751015: NADH dehydrogenase (ubiquinone) 1 alpha subcomplex subunit 8 [K03952]
  121751064: V-type H+-transporting ATPase 16kDa proteolipid subunit [K02155]
  121751170: plasma membrane ATPase 4 isoform X1 [K01535; EC 7.1.2.1]
  121751672: ATPase 8, plasma membrane-type isoform X1 [K01535; EC 7.1.2.1]
  121751940: ubiquinol-cytochrome c reductase subunit 7 [K00417]
  121752101: plasma membrane ATPase 2-like [K01535; EC 7.1.2.1]
  121752136: NADH dehydrogenase (ubiquinone) 1 alpha/beta subcomplex 1, acyl-carrier protein [K03955]
  121752286: V-type proton ATPase subunit B 2-like [K02147]
  121752370: V-type H+-transporting ATPase subunit H [K02144]
  121752469: F-type H+-transporting ATPase subunit gamma [K02136]
  121752521: ATPase 11, plasma membrane-type-like [K01535; EC 7.1.2.1]
  121753157: plasma membrane ATPase 4-like [K01535; EC 7.1.2.1]
  121753158: plasma membrane ATPase-like [K01535; EC 7.1.2.1]
  121753272: NADH dehydrogenase (ubiquinone) 1 beta subcomplex subunit 9 [K03965]
  121753287: V-type proton ATPase subunit a3-like [K02154]
  121753290: ATP synthase subunit beta, mitochondrial [K02133; EC 7.1.2.2]
  121753334: plasma membrane ATPase 4-like [K01535; EC 7.1.2.1]
  121753383: NADH dehydrogenase (ubiquinone) 1 alpha/beta subcomplex 1, acyl-carrier protein [K03955]
  121753384: V-type H+-transporting ATPase subunit G [K02152]
  121754016: soluble inorganic pyrophosphatase 6, chloroplastic-like [K01507; EC 3.6.1.1]
  121755040: cytochrome c oxidase subunit 6b [K02267]
  121755350: cytochrome c [K08738]
  121755916: soluble inorganic pyrophosphatase 1-like [K01507; EC 3.6.1.1]
  121756212: V-type H+-transporting ATPase 16kDa proteolipid subunit [K02155]
  121756481: soluble inorganic pyrophosphatase 6, chloroplastic-like [K01507; EC 3.6.1.1]
  121756559: NADH dehydrogenase (ubiquinone) 1 beta subcomplex subunit 7 [K03963]
  121757735: F-type H+-transporting ATPase subunit delta [K02113]
  121758126: V-type H+-transporting ATPase 16kDa proteolipid subunit [K02155]
  121758314: cytochrome c [K08738]
  121758398: ubiquinol-cytochrome c reductase subunit 6 [K00416]
  121759011: cytochrome c oxidase subunit 6b [K02267]
  121759209: soluble inorganic pyrophosphatase 1 [K01507; EC 3.6.1.1]
  121759667: NADH dehydrogenase (ubiquinone) 1 beta subcomplex subunit 7 [K03963]
  121759903: NADH dehydrogenase (ubiquinone) 1 beta subcomplex subunit 10 [K03966]
  121759939: ubiquinol-cytochrome c reductase cytochrome c1 subunit [K00413]
  121759988: NADH dehydrogenase (ubiquinone) 1 alpha/beta subcomplex 1, acyl-carrier protein [K03955]
  121760163: V-type H+-transporting ATPase subunit G [K02152]
  121760646: V-type H+-transporting ATPase subunit E [K02150]
  121761095: V-type H+-transporting ATPase subunit C [K02148]
  121761262: cytochrome c oxidase assembly protein COX15-like isoform X1 [K02259; EC 1.17.99.9]
  121761497: F-type H+-transporting ATPase subunit gamma [K02136]
  121761800: NADH dehydrogenase (ubiquinone) 1 beta subcomplex subunit 7 [K03963]
  121761838: V-type H+-transporting ATPase subunit H [K02144]
  121762064: plasma membrane ATPase 3-like [K01535; EC 7.1.2.1]
  121762780: V-type H+-transporting ATPase 16kDa proteolipid subunit [K02155]
  121762862: NADH dehydrogenase (ubiquinone) 1 alpha/beta subcomplex 1, acyl-carrier protein [K03955]
  121763099: NADH dehydrogenase (ubiquinone) 1 alpha subcomplex subunit 12 [K11352]
  121763228: NADH dehydrogenase (ubiquinone) 1 alpha subcomplex subunit 12 [K11352]
  121763598: NADH dehydrogenase (ubiquinone) 1 beta subcomplex subunit 10 [K03966]
  121763663: V-type H+-transporting ATPase subunit G [K02152]
  121764664: V-type H+-transporting ATPase 16kDa proteolipid subunit [K02155]
  121764734: F-type H+-transporting ATPase subunit gamma [K02136]
  121765151: plasma membrane ATPase 3-like [K01535; EC 7.1.2.1]
  121765364: V-type H+-transporting ATPase subunit H [K02144]
  121765659: V-type H+-transporting ATPase subunit C [K02148]
  121765922: NADH dehydrogenase (ubiquinone) 1 alpha/beta subcomplex 1, acyl-carrier protein [K03955]
  121766147: soluble inorganic pyrophosphatase PPA1-like isoform X1 [K01507; EC 3.6.1.1]
  121766164: NADH dehydrogenase (ubiquinone) 1 alpha/beta subcomplex 1, acyl-carrier protein [K03955]
  121766406: NADH dehydrogenase (ubiquinone) Fe-S protein 4 [K03937]
  121766702: NADH dehydrogenase (ubiquinone) 1 beta subcomplex subunit 7 [K03963]
  121767201: plasma membrane ATPase 1-like [K01535; EC 7.1.2.1]
  121767291: cytochrome c oxidase subunit 6a [K02266]
  121767994: V-type H+-transporting ATPase subunit d [K02146]
  121769033: V-type proton ATPase catalytic subunit A [K02145; EC 7.1.2.2]
  121769170: soluble inorganic pyrophosphatase 1-like [K01507; EC 3.6.1.1]
  121770014: cytochrome c oxidase subunit 6a [K02266]
  121770589: plasma membrane ATPase 1-like [K01535; EC 7.1.2.1]
  121770788: V-type H+-transporting ATPase subunit d [K02146]
  121772111: soluble inorganic pyrophosphatase 1-like isoform X1 [K01507; EC 3.6.1.1]
  121772275: V-type proton ATPase catalytic subunit A-like [K02145; EC 7.1.2.2]
  121772394: soluble inorganic pyrophosphatase PPA1-like isoform X1 [K01507; EC 3.6.1.1]
  121772580: NADH dehydrogenase (ubiquinone) Fe-S protein 4 [K03937]
  121773302: protoheme IX farnesyltransferase, mitochondrial-like [K02257; EC 2.5.1.141]
  121773303: V-type H+-transporting ATPase subunit F [K02151]
  121773362: cytochrome c oxidase subunit 6a [K02266]
  121773684: F-type H+-transporting ATPase subunit gamma [K02115]
  121773899: F-type H+-transporting ATPase subunit gamma [K02115]
  121774918: cytochrome b-c1 complex subunit Rieske-4, mitochondrial-like [K00411; EC 7.1.1.8]
  121775262: NADH dehydrogenase (ubiquinone) Fe-S protein 4 [K03937]
  121775599: cytochrome c oxidase assembly protein subunit 11 [K02258]
  121775600: internal alternative NAD(P)H-ubiquinone oxidoreductase A2, mitochondrial-like [K03885; EC 1.6.5.9]
  121775834: V-type H+-transporting ATPase subunit F [K02151]
  121776206: F-type H+-transporting ATPase subunit delta [K02134]
  121777120: cytochrome b-c1 complex subunit Rieske-4, mitochondrial-like [K00411; EC 7.1.1.8]
  121777274: soluble inorganic pyrophosphatase-like isoform X1 [K01507; EC 3.6.1.1]
  121777420: F-type H+-transporting ATPase subunit gamma [K02115]
  121777468: F-type H+-transporting ATPase subunit gamma [K02115]
  121777539: NADH dehydrogenase (ubiquinone) Fe-S protein 4 [K03937]
  121777589: protoheme IX farnesyltransferase, mitochondrial-like [K02257; EC 2.5.1.141]
  121777720: cytochrome c oxidase assembly protein subunit 11 [K02258]
  121777738: internal alternative NAD(P)H-ubiquinone oxidoreductase A1, mitochondrial-like isoform X1 [K03885; EC 1.6.5.9]
  121777887: cytochrome c oxidase subunit 6a [K02266]
  121778093: V-type H+-transporting ATPase subunit G [K02152]
  121778186: NADH dehydrogenase (ubiquinone) 1 alpha subcomplex subunit 8 [K03952]
  121778658: cytochrome c [K08738]
  121779337: F-type H+-transporting ATPase subunit gamma [K02136]
  121779691: plasma membrane ATPase 4-like [K01535; EC 7.1.2.1]
  121780264: ATP synthase subunit beta, mitochondrial-like [K02133; EC 7.1.2.2]
  121780331: F-type H+-transporting ATPase subunit delta [K02134]
  121780395: plasma membrane ATPase 1-like [K01535; EC 7.1.2.1]
  121780415: V-type H+-transporting ATPase subunit G [K02152]
  121780565: F-type H+-transporting ATPase subunit delta [K02134]
  121781839: cytochrome c [K08738]
  121781904: cytochrome c [K08738]
  121782033: NADH dehydrogenase (ubiquinone) 1 alpha subcomplex subunit 8 [K03952]
  121782324: plasma membrane ATPase 4-like [K01535; EC 7.1.2.1]
  121782518: plasma membrane ATPase 3-like [K01535; EC 7.1.2.1]
  121782856: F-type H+-transporting ATPase subunit gamma [K02136]
  121782970: ATP synthase subunit beta, mitochondrial-like [K02133; EC 7.1.2.2]
  121783091: V-type H+-transporting ATPase subunit G [K02152]
  121783427: NADH dehydrogenase (ubiquinone) 1 alpha/beta subcomplex 1, acyl-carrier protein [K03955]
  121783524: NADH dehydrogenase (ubiquinone) 1 alpha/beta subcomplex 1, acyl-carrier protein [K03955]
  121783711: ubiquinol-cytochrome c reductase subunit 7 [K00417]
  121784644: plasma membrane ATPase 4-like isoform X1 [K01535; EC 7.1.2.1]
  121785075: V-type H+-transporting ATPase subunit H [K02144]
  121785225: NADH dehydrogenase (ubiquinone) 1 alpha subcomplex subunit 8 [K03952]
  121785429: V-type H+-transporting ATPase subunit E [K02150]
  121785753: NADH dehydrogenase (ubiquinone) 1 beta subcomplex subunit 9 [K03965]
  121786556: NADH dehydrogenase (ubiquinone) 1 alpha/beta subcomplex 1, acyl-carrier protein [K03955]
  121787127: internal alternative NAD(P)H-ubiquinone oxidoreductase A1, mitochondrial-like [K03885; EC 1.6.5.9]
  121787314: soluble inorganic pyrophosphatase 3-like [K01507; EC 3.6.1.1]
  121787498: V-type proton ATPase subunit a1-like [K02154]
  121787651: soluble inorganic pyrophosphatase 4-like [K01507; EC 3.6.1.1]
  121787674: V-type H+-transporting ATPase subunit C [K02148]
  121787699: V-type proton ATPase subunit B 2-like [K02147]
  121787889: V-type H+-transporting ATPase 16kDa proteolipid subunit [K02155]
  121787933: plasma membrane ATPase 3 [K01535; EC 7.1.2.1]
  121787960: V-type H+-transporting ATPase 16kDa proteolipid subunit [K02155]
  121788465: plasma membrane ATPase 4-like isoform X1 [K01535; EC 7.1.2.1]
  121788878: V-type H+-transporting ATPase subunit E [K02150]
  121788911: F-type H+-transporting ATPase subunit c [K02110]
  121788934: ATP synthase subunit alpha, chloroplastic [K02111; EC 7.1.2.2, 7.2.2.1]
  121788944: ATP synthase subunit beta, chloroplastic [K02112; EC 7.1.2.2, 7.2.2.1]
  121789308: V-type H+-transporting ATPase subunit H [K02144]
  121789521: F-type H+-transporting ATPase subunit b [K02109]
  121789895: F-type H+-transporting ATPase subunit a [K02126]
  121789905: F-type H+-transporting ATPase subunit alpha [K02132]
  121789908: cytochrome c oxidase subunit 1 [K02256; EC 7.1.1.9]
  121789916: cytochrome c oxidase subunit 2 [K02261]
  121789917: cytochrome c oxidase subunit 3 [K02262]
  121789920: cytochrome c oxidase subunit 1 [K02256; EC 7.1.1.9]
  121789995: NADH dehydrogenase (ubiquinone) Fe-S protein 5 [K03938]
  121790339: F-type H+-transporting ATPase subunit delta [K02134]
  121791163: ubiquinol-cytochrome c reductase cytochrome c1 subunit [K00413]
  121791521: ubiquinol-cytochrome c reductase cytochrome c1 subunit [K00413]
  121791522: ubiquinol-cytochrome c reductase cytochrome c1 subunit [K00413]
  121791754: cytochrome c oxidase subunit 6a [K02266]
  121792085: V-type H+-transporting ATPase subunit D [K02149]
  121792088: V-type H+-transporting ATPase subunit D [K02149]
  121792278: soluble inorganic pyrophosphatase 4-like isoform X1 [K01507; EC 3.6.1.1]
  ATPD (121792872): F-type H+-transporting ATPase subunit delta [K02113]
  121794100: V-type proton ATPase catalytic subunit A-like [K02145; EC 7.1.2.2]
  121794391: NADH dehydrogenase (ubiquinone) 1 alpha subcomplex subunit 9 [K03953]
  121794543: cytochrome b-c1 complex subunit Rieske-4, mitochondrial-like [K00411; EC 7.1.1.8]
  121794997: cytochrome c oxidase subunit 5b [K02265]
  121795074: V-type H+-transporting ATPase 21kDa proteolipid subunit [K03661]
  121795767: plasma membrane ATPase 4-like [K01535; EC 7.1.2.1]
  121796021: NADH dehydrogenase (ubiquinone) 1 alpha subcomplex subunit 13 [K11353]
  121796127: cytochrome c oxidase assembly protein COX15-like [K02259; EC 1.17.99.9]
  121796181: cytochrome c oxidase subunit 6b [K02267]
  121796386: F-type H+-transporting ATPase subunit g [K02140]
  121797185: V-type H+-transporting ATPase 21kDa proteolipid subunit [K03661]
  121797189: cytochrome c oxidase subunit 5b [K02265]
  121797315: NADH dehydrogenase (ubiquinone) 1 alpha subcomplex subunit 5 [K03949]
  121797657: F-type H+-transporting ATPase subunit g [K02140]
  121797680: V-type proton ATPase catalytic subunit A-like [K02145; EC 7.1.2.2]
  121797964: V-type H+-transporting ATPase subunit D [K02149]
  121797977: V-type H+-transporting ATPase subunit D [K02149]
  121798285: V-type H+-transporting ATPase 21kDa proteolipid subunit [K03661]
  121798448: cytochrome b-c1 complex subunit Rieske-4, mitochondrial-like [K00411; EC 7.1.1.8]
  121798647: NADH dehydrogenase (ubiquinone) 1 alpha subcomplex subunit 9 [K03953]
  121799100: F-type H+-transporting ATPase subunit delta [K02113]
  121799310: soluble inorganic pyrophosphatase 4 isoform X1 [K01507; EC 3.6.1.1]
  121799436: plasma membrane ATPase 4-like isoform X1 [K01535; EC 7.1.2.1]
  121799568: ubiquinol-cytochrome c reductase cytochrome c1 subunit [K00413]
  121799822: NADH dehydrogenase (ubiquinone) 1 alpha subcomplex subunit 13 [K11353]
  121799877: soluble inorganic pyrophosphatase-like [K01507; EC 3.6.1.1]
  121800257: NADH dehydrogenase (ubiquinone) Fe-S protein 6 [K03939]
  121800632: F-type H+-transporting ATPase subunit delta [K02113]
  121801292: V-type H+-transporting ATPase 21kDa proteolipid subunit [K03661]
  121801443: ubiquinol-cytochrome c reductase cytochrome c1 subunit [K00413]
  121801489: NADH dehydrogenase (ubiquinone) 1 alpha subcomplex subunit 5 [K03949]
  121801534: cytochrome c oxidase subunit 5b [K02265]
  121801654: cytochrome c oxidase subunit 5b [K02265]
  121801862: soluble inorganic pyrophosphatase 6, chloroplastic-like [K01507; EC 3.6.1.1]
  121802151: cytochrome c oxidase subunit 6b [K02267]
  121802158: NADH dehydrogenase (ubiquinone) Fe-S protein 6 [K03939]
  121802623: cytochrome c [K08738]
  121802663: F-type H+-transporting ATPase subunit O [K02137]
  121802999: cytochrome b-c1 complex subunit Rieske-4, mitochondrial-like [K00411; EC 7.1.1.8]
  121803006: cytochrome b-c1 complex subunit Rieske-4, mitochondrial-like [K00411; EC 7.1.1.8]
  121803088: F-type H+-transporting ATPase subunit delta [K02113]
  121803371: plasma membrane ATPase 1-like [K01535; EC 7.1.2.1]
  121803487: protoheme IX farnesyltransferase, mitochondrial-like isoform X1 [K02257; EC 2.5.1.141]
  121804247: F-type H+-transporting ATPase subunit delta [K02113]
  121804467: F-type H+-transporting ATPase subunit b [K02109]
  121804605: plasma membrane ATPase 4-like [K01535; EC 7.1.2.1]
  121805059: plasma membrane ATPase-like [K01535; EC 7.1.2.1]
  121805078: V-type H+-transporting ATPase subunit G [K02152]
  121805144: V-type H+-transporting ATPase 16kDa proteolipid subunit [K02155]
  121805296: V-type proton ATPase subunit B 2 [K02147]
  121805332: F-type H+-transporting ATPase subunit epsilon [K02114]
  121805415: ATPase 8, plasma membrane-type-like [K01535; EC 7.1.2.1]
  121805546: external alternative NAD(P)H-ubiquinone oxidoreductase B2, mitochondrial-like [K03885; EC 1.6.5.9]
  121805719: ubiquinol-cytochrome c reductase cytochrome c1 subunit [K00413]
  121805913: ubiquinol-cytochrome c reductase cytochrome c1 subunit [K00413]
  121805914: cytochrome c oxidase subunit 5b [K02265]
  121805918: V-type H+-transporting ATPase 21kDa proteolipid subunit [K03661]
  121805946: F-type H+-transporting ATPase subunit gamma [K02115]
  121805965: NADH dehydrogenase (ubiquinone) 1 alpha subcomplex subunit 6 [K03950]
  121805971: cytochrome c oxidase subunit 5b [K02265]
  121806172: V-type H+-transporting ATPase 21kDa proteolipid subunit [K03661]
  121806222: F-type H+-transporting ATPase subunit delta [K02113]
  121806300: ATPase 8, plasma membrane-type-like [K01535; EC 7.1.2.1]
  121806393: cytochrome b-c1 complex subunit Rieske-4, mitochondrial-like [K00411; EC 7.1.1.8]
  121806488: cytochrome c oxidase subunit 5b [K02265]
  121806505: cytochrome c oxidase subunit 6b [K02267]
  121806577: cytochrome c [K08738]
  121806592: F-type H+-transporting ATPase subunit O [K02137]
  121806619: external alternative NAD(P)H-ubiquinone oxidoreductase B2, mitochondrial-like [K03885; EC 1.6.5.9]
  121807260: F-type H+-transporting ATPase subunit gamma [K02115]
  121807313: cytochrome c [K08738]
  121807350: cytochrome c oxidase subunit 6b [K02267]
  121807726: NADH dehydrogenase (ubiquinone) 1 beta subcomplex subunit 7 [K03963]
  121808021: soluble inorganic pyrophosphatase 6, chloroplastic-like [K01507; EC 3.6.1.1]
  121808242: V-type proton ATPase subunit B 2 [K02147]
  121808353: cytochrome c oxidase assembly protein subunit 17 [K02260]
  121808482: NADH dehydrogenase (ubiquinone) Fe-S protein 6 [K03939]
  121808541: V-type proton ATPase subunit a3-like isoform X1 [K02154]
  121809273: ubiquinol-cytochrome c reductase cytochrome c1 subunit [K00413]
  121809275: ubiquinol-cytochrome c reductase cytochrome c1 subunit [K00413]
  121809351: ubiquinol-cytochrome c reductase subunit 6 [K00416]
  121809474: plasma membrane ATPase-like [K01535; EC 7.1.2.1]
  121809605: V-type H+-transporting ATPase 16kDa proteolipid subunit [K02155]
  121809669: F-type H+-transporting ATPase subunit b [K02109]
  121810030: NADH dehydrogenase (ubiquinone) 1 alpha subcomplex subunit 6 [K03950]
  121810045: cytochrome c oxidase subunit 5b [K02265]
  121810248: V-type H+-transporting ATPase subunit E [K02150]
  121810252: V-type H+-transporting ATPase subunit E [K02150]
  121811114: ubiquinol-cytochrome c reductase subunit 7 [K00417]
  121811214: external alternative NAD(P)H-ubiquinone oxidoreductase B4, mitochondrial-like [K03885; EC 1.6.5.9]
  atpF (59436036): ATP synthase CF0 subunit I [K02109]
  atpH (59436046): ATP synthase CF0 subunit III [K02110]
  atpB (59436077): ATP synthase CF1 beta subunit [K02112; EC 7.1.2.2, 7.2.2.1]
  atpI (59436092): ATP synthase CF0 subunit IV [K02108]
  atpE (59436133): ATP synthase CF1 epsilon subunit [K02114]
  atpA (59436138): ATP synthase CF1 alpha subunit [K02111; EC 7.1.2.2, 7.2.2.1]

[Compounds on the reference map, across all species]
H2O; ATP; NAD+; NADH; Oxygen; ADP; Orthophosphate; Diphosphate; Succinate; H+; Fumarate; Triphosphate

The pathway described above: Oxidative phosphorylation - Salvia splendens (scarlet sage)
KEGG pathway sspl00190
Class: Metabolism > Energy metabolism

[Modules complete in this genome]
  NADH dehydrogenase (ubiquinone) Fe-S protein/flavoprotein complex, mitochondria (M00143)
  NAD(P)H:quinone oxidoreductase, chloroplasts and cyanobacteria (M00145)
  F-type ATPase, prokaryotes and chloroplasts (M00157)
